Organism: Aaosphaeria arxii CBS 175.79. Proteins placed by automatic annotation (unreviewed entries).

Sub-pathway: dUMP from dCTP (dUTP route)
Step 2 of 2: dUTP diphosphatase (EC 3.6.1.23). Genes: BU24DRAFT_65877 (A0A6A5XAC2)
  dUTP + H2O = dUMP + diphosphate + H(+) [RHEA:10248]

Pathway: dUMP biosynthesis (pyrimidine metabolism) in Aaosphaeria arxii CBS 175.79.
